Protein homeostasis > ubiquitin-proteasome system > ubiquitin-fold protein conjugation > Cullin-based ubiquitylation complexes > CUL3-BTB E3 ubiquitin ligase complexes > BTB/POZ substrate adaptor activities > substate adaptor (BPH1)
Lotus japonicus, MapMan bin assignment (MapMan store resource 543)

Identifier: 19.2.2.8.2.2.5
Parent bin: Protein homeostasis > ubiquitin-proteasome system > ubiquitin-fold protein conjugation > Cullin-based ubiquitylation complexes > CUL3-BTB E3 ubiquitin ligase complexes > BTB/POZ substrate adaptor activities

Genes assigned to this bin (2):
- lotjagi2g1v0017600
- lotjagi3g1v0525300
